Organism: Sequoiadendron giganteum
Source: MapMan bin assignment (PLAZA 5.0)

Genes assigned to this bin (2):
- SEGI_32738
- SEGI_17056

MapMan bin: Cell wall organisation > cutin and suberin > export > wax lipid exporter (CER5)
Identifier: 21.9.4.2
Parent bin: Cell wall organisation > cutin and suberin > export
